L-threonine biosynthesis in Treponema porcinum

Class: Amino-acid biosynthesis. Proteins placed by automatic annotation (unreviewed entries).

Sub-pathway: L-threonine from L-aspartate
Step 1 of 5: aspartate kinase (EC 2.7.2.4). Genes: SAMN02745149_01708 (A0A1T4LS65)
  L-aspartate + ATP = 4-phospho-L-aspartate + ADP [RHEA:23776]
Step 1 of 5: aspartate kinase (EC 2.7.2.4); homoserine dehydrogenase (EC 1.1.1.3). Genes: SAMN02745149_01654 (A0A1T4LP29)
  L-aspartate + ATP = 4-phospho-L-aspartate + ADP [RHEA:23776]
  L-homoserine + NAD(+) = L-aspartate 4-semialdehyde + NADH + H(+) [RHEA:15757]
  L-homoserine + NADP(+) = L-aspartate 4-semialdehyde + NADPH + H(+) [RHEA:15761]
Step 5 of 5: threonine synthase (EC 4.2.3.1). Genes: SAMN02745149_00829 (A0A1T4JVS6)
  O-phospho-L-homoserine + H2O = L-threonine + phosphate [RHEA:10840]

Not placed at a step:
Other members. Genes: SAMN02745149_00676 (A0A1T4JP93)
